Solute transport > carrier-mediated transport > VIT family > iron cation transporter (VTL)
Carpinus fangiana, MapMan bin assignment (PLAZA 5.0)

Identifier: 24.2.12.3
Parent bin: Solute transport > carrier-mediated transport > VIT family

Genes assigned to this bin (3):
- Cfa005573
- Cfa018332
- Cfa004114
